KBase model GCF_000828715.1: Lysine degradation
Organism: Winogradskyella sp. PG-2
3 reactions and 5 genes.
The model file names no subsystems; reactions are grouped by the subsystem or pathway that their identifiers have in BiGG, VMH, KEGG or MetaCyc, so a group may be only a fragment of its pathway.

1. 6-Amino-2-oxohexanoate cyclation
   2-Oxo-6-aminocaproate => H2O + H+ + delta1-Piperideine-2-carboxylate  (cytosol)

2. Butanoyl-CoA:(acceptor) 2,3-oxidoreductase, EC 1.3.1.44, 1.3.8.1
   NADH + H+ + Crotonyl-CoA => NAD + Butyryl-CoA  (cytosol)
   Genes: WPG_RS03085 and WPG_RS11850 and WPG_RS01885 and WPG_RS12470

3. N6-(L-1,3-Dicarboxypropyl)-L-lysine:NAD+ oxidoreductase, EC 1.5.1.9
   H2O + NAD + Saccharopine <=> NADH + L-Glutamate + H+ + 2-Aminoadipate 6-semialdehyde  (cytosol)
   Genes: WPG_RS11575

Genes: WPG_RS03085, WPG_RS11850, WPG_RS01885, WPG_RS12470, WPG_RS11575